Organism: Blautia segnis. Proteins placed by automatic annotation (unreviewed entries).

Sub-pathway: D-glyceraldehyde 3-phosphate and beta-D-fructose 6-phosphate from D-ribose 5-phosphate and D-xylulose 5-phosphate (non-oxidative stage)
Step 2 of 3: transaldolase (EC 2.2.1.2). Genes: fsa (H8S54_05815, A0A8I0ACQ0)
  D-sedoheptulose 7-phosphate + D-glyceraldehyde 3-phosphate = D-erythrose 4-phosphate + beta-D-fructose 6-phosphate [RHEA:17053]

Pathway: pentose phosphate pathway (carbohydrate degradation) in Blautia segnis.
